UDP-alpha-D-glucuronate biosynthesis in Pseudomonas kairouanensis

Class: Nucleotide-sugar biosynthesis. Proteins placed by automatic annotation (unreviewed entries).

Sub-pathway: UDP-alpha-D-glucuronate from UDP-alpha-D-glucose
Step 1 of 1: UDP-glucose 6-dehydrogenase (EC 1.1.1.22). Genes: DYL59_26505 (A0A4Z0AF53), DYL59_10000 (A0A4Z0AUM6)
  UDP-alpha-D-glucose + 2 NAD(+) + H2O = UDP-alpha-D-glucuronate + 2 NADH + 3 H(+) [RHEA:23596]
